Acetylcholinesterase (ACHE, UniProt Q08D79)

Organism: Bos taurus
EC: 3.1.1.7

Reactions catalysed
Acetylcholine  => Choline

Function
Terminates signal transduction at the neuromuscular junction by rapid hydrolysis of the acetylcholine released into the synaptic cleft.